Fatty acid biosynthesis in Legionella maceachernii

Class: Lipid metabolism. Proteins placed by automatic annotation (unreviewed entries).

Member: enoyl-[acyl-carrier-protein] reductase (NADH) (EC 1.3.1.9). Genes: fabI (Lmac_2595, A0A0W0VWL7)
  a 2,3-saturated acyl-[ACP] + NAD(+) = a (2E)-enoyl-[ACP] + NADH + H(+) [RHEA:10240]
Member: 3-oxoacyl-[acyl-carrier-protein] reductase (EC 1.1.1.100). Genes: fabG_1 (Lmac_0792, A0A0W0WB82)
  a (3R)-hydroxyacyl-[ACP] + NADP(+) = a 3-oxoacyl-[ACP] + NADPH + H(+) [RHEA:17397]
Member: beta-ketoacyl-[acyl-carrier-protein] synthase I (EC 2.3.1.41); beta-ketoacyl-[acyl-carrier-protein] synthase II (EC 2.3.1.179). Genes: Lmac_1252 (A0A0W0W3R4), fabF_3 (Lmac_1415, A0A0W0W496), fabF_1 (Lmac_0794, A0A0W0WBK4)
  a fatty acyl-[ACP] + malonyl-[ACP] + H(+) = a 3-oxoacyl-[ACP] + holo-[ACP] + CO2 [RHEA:22836]
  (9Z)-hexadecenoyl-[ACP] + malonyl-[ACP] + H(+) = 3-oxo-(11Z)-octadecenoyl-[ACP] + holo-[ACP] + CO2 [RHEA:55040]
Other members. Genes: accB (Lmac_2845, A0A0W0VUK0), Lmac_2711 (A0A0W0VWJ1), pksJ (Lmac_2149, A0A0W0VYS3), Lmac_2148 (A0A0W0VYX3), Lmac_1430 (A0A0W0W4P0), acpP_1 (Lmac_0793, A0A0W0WBC6)
